D-alanine biosynthesis in Halolactibacillus alkaliphilus

Class: Amino-acid biosynthesis. Proteins placed by automatic annotation (unreviewed entries).

Sub-pathway: D-alanine from L-alanine
Step 1 of 1: alanine racemase (EC 5.1.1.1). Genes: alr1 (HAL01_10980, A0A511X105)
  L-alanine = D-alanine [RHEA:20249]
